Organism: Aphis glycines. Proteins placed by automatic annotation (unreviewed entries).

Member: diphthine--ammonia ligase (EC 6.3.1.14). Genes: AGLY_011121 (A0A6G0TCQ7)
  diphthine-[translation elongation factor 2] + NH4(+) + ATP = diphthamide-[translation elongation factor 2] + AMP + diphosphate + H(+) [RHEA:19753]
Member: 2-(3-amino-3-carboxypropyl)histidine synthase (EC 2.5.1.108). Genes: AGLY_003027 (A0A6G0U4G7)
  L-histidyl-[translation elongation factor 2] + S-adenosyl-L-methionine = 2-[(3S)-amino-3-carboxypropyl]-L-histidyl-[translation elongation factor 2] + S-methyl-5'-thioadenosine + H(+) [RHEA:36783]
Member: diphthine methyl ester synthase (EC 2.1.1.314). Genes: AGLY_015588 (A0A6G0T1Z3)
  2-[(3S)-amino-3-carboxypropyl]-L-histidyl-[translation elongation factor 2] + 4 S-adenosyl-L-methionine = diphthine methyl ester-[translation elongation factor 2] + 4 S-adenosyl-L-homocysteine + 3 H(+) [RHEA:42652]
Other members. Genes: AGLY_003138 (A0A6G0U2P3)

Pathway: peptidyl-diphthamide biosynthesis (protein modification) in Aphis glycines.
